Lipoic acid metabolism - Corynebacterium diphtheriae HC03
KEGG pathway cdr00785
Organism: Corynebacterium diphtheriae HC03 (Prokaryotes > Bacteria > Actinomycetota > Corynebacterium)
Projected from a reference pathway through KEGG orthologs, so not all of it need apply to this organism.
Class: Metabolism > Metabolism of cofactors and vitamins

Pyruvate oxidation, pyruvate => acetyl-CoA (module M00307, complete in this genome):
1) Pyruvate + Thiamin diphosphate => 2-(alpha-Hydroxyethyl)thiamine diphosphate. Pyruvate + Thiamin diphosphate <=> 2-(alpha-Hydroxyethyl)thiamine diphosphate + CO2 (R00014, EC 1.2.4.1). Catalysed by pyruvate dehydrogenase E1 component: aceE (CDHC03_1585).
2) 2-(alpha-Hydroxyethyl)thiamine diphosphate + Enzyme N6-(lipoyl)lysine <=> [Dihydrolipoyllysine-residue acetyltransferase] S-acetyldihydrolipoyllysine + Thiamin diphosphate (R03270, EC 1.2.4.1). Catalysed by pyruvate dehydrogenase E1 component: aceE.
3) [Dihydrolipoyllysine-residue acetyltransferase] S-acetyldihydrolipoyllysine => Acetyl-CoA + Enzyme N6-(dihydrolipoyl)lysine. Acetyl-CoA + Enzyme N6-(dihydrolipoyl)lysine <=> CoA + [Dihydrolipoyllysine-residue acetyltransferase] S-acetyldihydrolipoyllysine (R02569, EC 2.3.1.12). Catalysed by pyruvate dehydrogenase E2 component (dihydrolipoyllysine-residue acetyltransferase): sucB (CDHC03_1551).
* Alternative to steps 1-3: Pyruvate => Acetyl-CoA. Pyruvate + CoA + NAD+ <=> Acetyl-CoA + CO2 + NADH + H+ (R00209, EC 1.2.1.104). Catalysed by pyruvate dehydrogenase E1 component: aceE; dihydrolipoyl dehydrogenase: lpd (CDHC03_0297); pyruvate dehydrogenase E2 component (dihydrolipoyllysine-residue acetyltransferase): sucB.
4) Enzyme N6-(dihydrolipoyl)lysine <=> Enzyme N6-(lipoyl)lysine. Enzyme N6-(dihydrolipoyl)lysine + NAD+ <=> Enzyme N6-(lipoyl)lysine + NADH + H+ (R07618, EC 1.8.1.4). Catalysed by dihydrolipoyl dehydrogenase: lpd.

Lipoic acid biosynthesis, plants and bacteria, octanoyl-ACP => dihydrolipoyl-E2/H (module M00881, complete in this genome):
1) Octanoyl-[acp] => [Lipoyl-carrier protein E2]-N6-octanoyl-L-lysine. Octanoyl-[acp] + Lipoyl-carrier protein E2 <=> [Lipoyl-carrier protein E2]-N6-octanoyl-L-lysine + Acyl-carrier protein (R12427, EC 2.3.1.181). Catalysed by lipoyl(octanoyl) transferase: lipB (CDHC03_1552).
2) [Lipoyl-carrier protein E2]-N6-octanoyl-L-lysine => Enzyme N6-(dihydrolipoyl)lysine. [Lipoyl-carrier protein E2]-N6-octanoyl-L-lysine + [Fe-S] cluster scaffold protein carrying a [4Fe-4S]2+ cluster + 2 S-Adenosyl-L-methionine + 2 Reduced [2Fe-2S] ferredoxin + 8 H+ <=> Enzyme N6-(dihydrolipoyl)lysine + [Fe-S] cluster scaffold protein + 2 Hydrogen sulfide + 4 Fe2+ + 2 L-Methionine + 2 5'-Deoxyadenosine + 2 Oxidized [2Fe-2S] ferredoxin (R12423, EC 2.8.1.8). Catalysed by lipoyl synthase: lipA (CDHC03_1553).
3) From the substrate of step 1: Octanoyl-[acp] => [Glycine cleavage system H]-N6-octanoyl-L-lysine. Octanoyl-[acp] + Glycine cleavage system H <=> [Glycine cleavage system H]-N6-octanoyl-L-lysine + Acyl-carrier protein (R12428, EC 2.3.1.181). Catalysed by lipoyl(octanoyl) transferase: lipB.
4) [Glycine cleavage system H]-N6-octanoyl-L-lysine => Dihydrolipoylprotein. [Glycine cleavage system H]-N6-octanoyl-L-lysine + [Fe-S] cluster scaffold protein carrying a [4Fe-4S]2+ cluster + 2 S-Adenosyl-L-methionine + 2 Reduced [2Fe-2S] ferredoxin + 8 H+ <=> Dihydrolipoylprotein + [Fe-S] cluster scaffold protein + 2 Hydrogen sulfide + 4 Fe2+ + 2 L-Methionine + 2 5'-Deoxyadenosine + 2 Oxidized [2Fe-2S] ferredoxin (R12424, EC 2.8.1.8). Catalysed by lipoyl synthase: lipA.

Further reactions:
* Dihydrolipoylprotein <=> Lipoylprotein. Dihydrolipoylprotein + NAD+ <=> Lipoylprotein + NADH + H+ (R03815, EC 1.8.1.4). Catalysed by dihydrolipoyl dehydrogenase: lpd.
* 2-Oxoglutarate + Thiamin diphosphate => 3-Carboxy-1-hydroxypropyl-ThPP. 2-Oxoglutarate + Thiamin diphosphate <=> 3-Carboxy-1-hydroxypropyl-ThPP + CO2 (R00621, EC 1.2.4.2). Catalysed by multifunctional 2-oxoglutarate metabolism enzyme: sucA (CDHC03_0906).
* 3-Carboxy-1-hydroxypropyl-ThPP + Enzyme N6-(lipoyl)lysine <=> [Dihydrolipoyllysine-residue succinyltransferase] S-succinyldihydrolipoyllysine + Thiamin diphosphate (R03316, EC 1.2.4.2). Catalysed by multifunctional 2-oxoglutarate metabolism enzyme: sucA.
* [Dihydrolipoyllysine-residue succinyltransferase] S-succinyldihydrolipoyllysine => Succinyl-CoA + Enzyme N6-(dihydrolipoyl)lysine. Succinyl-CoA + Enzyme N6-(dihydrolipoyl)lysine <=> CoA + [Dihydrolipoyllysine-residue succinyltransferase] S-succinyldihydrolipoyllysine (R02570, EC 2.3.1.61). Catalysed by multifunctional 2-oxoglutarate metabolism enzyme: sucA.

Compounds on the reference map, across all species:
CO2; Ammonia; Pyruvate; Acetyl-CoA; 2-Oxoglutarate; Glycine; Thiamin diphosphate; Succinyl-CoA; Tetrahydrofolate; 3-Methyl-2-oxobutanoic acid; 5,10-Methylenetetrahydrofolate; 4-Methyl-2-oxopentanoate; 2-Oxoadipate; Glutaryl-CoA; 2-Methylpropanoyl-CoA; (S)-3-Methyl-2-oxopentanoic acid; [Protein]-S8-aminomethyldihydrolipoyllysine; Octanoyl-CoA; Lipoylprotein; Dihydrolipoate; 3-Methylbutanoyl-CoA; Dihydrolipoylprotein; 2-(alpha-Hydroxyethyl)thiamine diphosphate; 3-Carboxy-1-hydroxypropyl-ThPP; Octanoyl-[acp]; [Dihydrolipoyllysine-residue succinyltransferase] S-glutaryldihydrolipoyllysine; Octanoic acid; Enzyme N6-(lipoyl)lysine; Enzyme N6-(dihydrolipoyl)lysine; 3-Methyl-1-hydroxybutyl-ThPP; [Dihydrolipoyllysine-residue (2-methylpropanoyl)transferase] S-(3-methylbutanoyl)dihydrolipoyllysine; 2-Methyl-1-hydroxypropyl-ThPP; [Dihydrolipoyllysine-residue (2-methylpropanoyl)transferase] S-(2-methylpropanoyl)dihydrolipoyllysine; 2-Methyl-1-hydroxybutyl-ThPP; [Dihydrolipoyllysine-residue (2-methylpropanoyl)transferase] S-(2-methylbutanoyl)dihydrolipoyllysine; (S)-2-Methylbutanoyl-CoA; Lipoyl-AMP; (R)-Lipoate; [Dihydrolipoyllysine-residue succinyltransferase] S-succinyldihydrolipoyllysine; [Dihydrolipoyllysine-residue acetyltransferase] S-acetyldihydrolipoyllysine; [Glycine cleavage system H]-N6-octanoyl-L-lysine; [Lipoyl-carrier protein E2]-N6-octanoyl-L-lysine; Dihydrolipoyl-AMP; 4-Carboxy-1-hydroxybutyryl-ThPP

Modules complete in this genome:
* Pyruvate oxidation, pyruvate => acetyl-CoA (M00307)
* Lipoic acid biosynthesis, plants and bacteria, octanoyl-ACP => dihydrolipoyl-E2/H (M00881)

Related pathways:
* Citrate cycle (TCA cycle); Fatty acid biosynthesis; Glycine, serine and threonine metabolism; Valine, leucine and isoleucine degradation; Lysine degradation; Pyruvate metabolism
